alpha-Linolenic acid metabolism - Trichlorobacter lovleyi
KEGG pathway glo00592
Organism: Trichlorobacter lovleyi (Prokaryotes > Bacteria > Thermodesulfobacteriota > Trichlorobacter)
Projected from a reference pathway through KEGG orthologs, so not all of it need apply to this organism.
Class: Metabolism > Lipid metabolism

## Reactions
* Phosphatidylcholine => (9Z,12Z,15Z)-Octadecatrienoic acid. Phosphatidylcholine + H2O <=> 1-Acyl-sn-glycero-3-phosphocholine + (9Z,12Z,15Z)-Octadecatrienoic acid (R07859, EC 3.1.1.4). Catalysed by phospholipase A1/A2: Glov_3432.
* Phosphatidylcholine => (9Z,12Z,15Z)-Octadecatrienoic acid. Phosphatidylcholine + H2O <=> 2-Acyl-sn-glycero-3-phosphocholine + (9Z,12Z,15Z)-Octadecatrienoic acid (R07860, EC 3.1.1.32). Catalysed by phospholipase A1/A2: Glov_3432.
